Organism: Pseudochrobactrum saccharolyticum. Proteins placed by automatic annotation (unreviewed entries).

Sub-pathway: glycine from L-serine
Step 1 of 1: glycine hydroxymethyltransferase (EC 2.1.2.1). Genes: glyA (HNQ68_003326, A0A7W8ALU8)
  (6R)-5,10-methylene-5,6,7,8-tetrahydrofolate + glycine + H2O = (6S)-5,6,7,8-tetrahydrofolate + L-serine [RHEA:15481]

Pathway: glycine biosynthesis (amino-acid biosynthesis) in Pseudochrobactrum saccharolyticum.
